A KEGG organism pathway
Organism: Clostridium thermosuccinogenes (Prokaryotes > Bacteria > Clostridia > Clostridium)
Genes are placed on KEGG's reference pathway by orthology. The organism may not use every step.

[Genes]
  recJ (CDO33_09510): single-stranded-DNA-specific exonuclease RecJ [K07462; EC 3.1.-.-]
  recJ (CDO33_05320): single-stranded-DNA-specific exonuclease RecJ [K07462; EC 3.1.-.-]
  CDO33_00555: single-stranded DNA-binding protein [K03111]
  CDO33_19770: DNA replication/repair protein RecF [K03629]
  recO (CDO33_08065): DNA repair protein RecO [K03584]
  CDO33_19165: recombination protein RecR [K06187]
  recA (CDO33_08390): recombinase RecA [K03553]
  CDO33_06590: DNA polymerase I [K02335; EC 2.7.7.7]
  CDO33_16575: Holliday junction branch migration protein RuvA [K03550]
  CDO33_16570: Holliday junction branch migration DNA helicase RuvB [K03551; EC 5.6.2.4]
  CDO33_16580: crossover junction endodeoxyribonuclease RuvC [K01159; EC 3.1.21.10]
  CDO33_06665: ATP-dependent DNA helicase RecG [K03655; EC 5.6.2.4]
  CDO33_00610: AAA family ATPase [K03581; EC 3.1.11.5]
  CDO33_05695: DNA polymerase III subunit alpha [K02337; EC 2.7.7.7]
  polC (CDO33_05950): PolC-type DNA polymerase III [K03763; EC 2.7.7.7]
  CDO33_19780: DNA polymerase III subunit beta [K02338; EC 2.7.7.7]
  CDO33_19155: DNA polymerase III subunit gamma/tau [K02343; EC 2.7.7.7]
  CDO33_09355: DNA polymerase III subunit delta [K02340; EC 2.7.7.7]
  CDO33_00960: DNA polymerase III subunit delta' [K02341; EC 2.7.7.7]
  CDO33_04965: primosomal protein N' [K04066; EC 5.6.2.4]

Name of this pathway: Homologous recombination - Clostridium thermosuccinogenes
KEGG pathway cthd03440
Class: Genetic Information Processing > Replication and repair
